Organism: Aspergillus glaucus CBS 516.65. Proteins placed by automatic annotation (unreviewed entries).

Sub-pathway: (S)-dihydroorotate from bicarbonate
Step 2 of 3: aspartate carbamoyltransferase (EC 2.1.3.2); carbamoyl-phosphate synthase (glutamine-hydrolyzing) (EC 6.3.5.5); carbamoyl-phosphate synthase (ammonia) (EC 6.3.4.16); glutaminase (EC 3.5.1.2). Genes: ASPGLDRAFT_117295 (A0A1L9VWG1)
  carbamoyl phosphate + L-aspartate = N-carbamoyl-L-aspartate + phosphate + H(+) [RHEA:20013]
  hydrogencarbonate + L-glutamine + 2 ATP + H2O = carbamoyl phosphate + L-glutamate + 2 ADP + phosphate + 2 H(+) [RHEA:18633]
  hydrogencarbonate + NH4(+) + 2 ATP = carbamoyl phosphate + 2 ADP + phosphate + 2 H(+) [RHEA:18029]
  L-glutamine + H2O = L-glutamate + NH4(+) [RHEA:15889]

Sub-pathway: orotate from (S)-dihydroorotate (quinone route)
Step 1 of 1: dihydroorotate dehydrogenase (quinone) (EC 1.3.5.2). Genes: ASPGLDRAFT_535661 (A0A1L9VER4)
  (S)-dihydroorotate + a quinone = orotate + a quinol [RHEA:30187]

Sub-pathway: UMP from orotate
Step 1 of 2: orotate phosphoribosyltransferase (EC 2.4.2.10). Genes: ASPGLDRAFT_49141 (A0A1L9VEM4)
  orotidine 5'-phosphate + diphosphate = orotate + 5-phospho-alpha-D-ribose 1-diphosphate [RHEA:10380]
Step 2 of 2: orotidine-5'-phosphate decarboxylase (EC 4.1.1.23). Genes: ASPGLDRAFT_45999 (A0A1L9VMB9)
  orotidine 5'-phosphate + H(+) = UMP + CO2 [RHEA:11596]

Not placed at a step:
Other members. Genes: ASPGLDRAFT_63937 (A0A1L9VVA3)

Pathway: UMP biosynthesis via de novo pathway (pyrimidine metabolism) in Aspergillus glaucus CBS 516.65.
